Organism: Aotus nancymaae. Proteins placed by automatic annotation (unreviewed entries).

Sub-pathway: L-citrulline from L-ornithine and carbamoyl phosphate
Step 1 of 1: ornithine carbamoyltransferase (EC 2.1.3.3). Genes: ENSANAG00000038446.1 (A0A2K5FA71)
  carbamoyl phosphate + L-ornithine = L-citrulline + phosphate + H(+) [RHEA:19513]

Sub-pathway: (N(omega)-L-arginino)succinate from L-aspartate and L-citrulline
Step 1 of 1: argininosuccinate synthase (EC 6.3.4.5). Genes: ENSANAG00000024115.1 (A0A2K5CUI4), ENSANAG00000029569.1 (A0A2K5DS19)
  L-citrulline + L-aspartate + ATP = 2-(N(omega)-L-arginino)succinate + AMP + diphosphate + H(+) [RHEA:10932]

Sub-pathway: L-arginine and fumarate from (N(omega)-L-arginino)succinate
Step 1 of 1: argininosuccinate lyase (EC 4.3.2.1). Genes: ENSANAG00000038082.1 (A0A2K5F823)
  2-(N(omega)-L-arginino)succinate = fumarate + L-arginine [RHEA:24020]

Sub-pathway: L-ornithine and urea from L-arginine
Step 1 of 1: arginase (EC 3.5.3.1). Genes: ENSANAG00000030966.1 (A0A2K5E007), ENSANAG00000033531.1 (A0A2K5EEI3)
  L-arginine + H2O = urea + L-ornithine [RHEA:20569]

Not placed at a step:
Other members. Genes: ENSANAG00000018207.1 (A0A2K5C119)

Pathway: urea cycle (nitrogen metabolism) in Aotus nancymaae.
